AGORA2 Bacillus thuringiensis ERR2230164: Purine catabolism
Organism: Bacillus thuringiensis ERR2230164
9 reactions and 15 genes.

reaction | equation | compartment | EC | gene rule | PMID
5AIZCDC: 5aizc decarboxylase | 5-amino-1-(5-phospho-D-ribosyl)imidazole-4-carboxylate + H+ → 5-amino-1-(5-phospho-D-ribosyl)imidazole + CO2 | cytosol | 4.1.1.21 | (ERR2230164.contigs.RAST.CDS.2838 and ERR2230164.contigs.RAST.CDS.2839) or ERR2230164.contigs.RAST.CDS.2839 or ERR2230164.contigs.RAST.CDS.2838 | -
ADNUC: adenosine hydrolase | Adenosine + H2O → Adenine + D-ribose | cytosol | 3.2.2.8 | ERR2230164.contigs.RAST.CDS.5165 or ERR2230164.contigs.RAST.CDS.2380 or ERR2230164.contigs.RAST.CDS.3332 or ERR2230164.contigs.RAST.CDS.2540 or ERR2230164.contigs.RAST.CDS.4300 | -
PUNP2: Purine-Nucleoside Phosphorylase (Deoxyadenosine) | 2-deoxyadenosine + phosphate ⇌ 2-Deoxy-D-ribose 1-phosphate + Adenine | cytosol | 2.4.2.1 | ERR2230164.contigs.RAST.CDS.4760 or ERR2230164.contigs.RAST.CDS.1842 or ERR2230164.contigs.RAST.CDS.6147 | -
PUNP4: Purine-Nucleoside Phosphorylase (Deoxyguanosine) | Deoxyguanosine + phosphate ⇌ 2-Deoxy-D-ribose 1-phosphate + Guanine | cytosol | 2.4.2.1, 2.4.2.4 | ERR2230164.contigs.RAST.CDS.6147 or ERR2230164.contigs.RAST.CDS.4760 or ERR2230164.contigs.RAST.CDS.1842 | -
PUNP6: Purine-Nucleoside Phosphorylase (Deoxyinosine) | Deoxyinosine + phosphate ⇌ 2-Deoxy-D-ribose 1-phosphate + Hypoxanthine | cytosol | 2.4.2.1, 2.4.2.4 | ERR2230164.contigs.RAST.CDS.4760 or ERR2230164.contigs.RAST.CDS.1842 or ERR2230164.contigs.RAST.CDS.6147 | -
PUNP5: Purine-Nucleoside Phosphorylase (Inosine) | Inosine + phosphate ⇌ Hypoxanthine + alpha-D-Ribose 1-phosphate | cytosol | 2.4.2.1, 2.4.2.15 | ERR2230164.contigs.RAST.CDS.4760 or ERR2230164.contigs.RAST.CDS.1842 or ERR2230164.contigs.RAST.CDS.6147 | -
PUNP3: Purine-Nucleoside Phosphorylase (Guanosine) | Guanosine + phosphate ⇌ Guanine + alpha-D-Ribose 1-phosphate | cytosol | 2.4.2.1, 2.4.2.15 | ERR2230164.contigs.RAST.CDS.1842 or ERR2230164.contigs.RAST.CDS.4760 or ERR2230164.contigs.RAST.CDS.6147 | -
NTD11: 5-Nucleotidase (IMP) | H2O + IMP → Inosine + phosphate | cytosol | 3.1.3.5, 3.1.3.99 | ERR2230164.contigs.RAST.CDS.5308 or ERR2230164.contigs.RAST.CDS.6161 | -
XPPTr: Xanthine phosphoribosyltransferase, reversible | Diphosphate + Xanthosine 5-phosphate ⇌ 5-Phospho-alpha-D-ribose 1-diphosphate + Xanthine | cytosol | 2.4.2.22, 2.4.2.8 | (ERR2230164.contigs.RAST.CDS.6429 or ERR2230164.contigs.RAST.CDS.1036) or ERR2230164.contigs.RAST.CDS.6734 | -

Genes: ERR2230164.contigs.RAST.CDS.2838, ERR2230164.contigs.RAST.CDS.2839, ERR2230164.contigs.RAST.CDS.5165, ERR2230164.contigs.RAST.CDS.2380, ERR2230164.contigs.RAST.CDS.3332, ERR2230164.contigs.RAST.CDS.2540, ERR2230164.contigs.RAST.CDS.4300, ERR2230164.contigs.RAST.CDS.5308, ERR2230164.contigs.RAST.CDS.6161, ERR2230164.contigs.RAST.CDS.4760, ERR2230164.contigs.RAST.CDS.1842, ERR2230164.contigs.RAST.CDS.6147, ERR2230164.contigs.RAST.CDS.6429, ERR2230164.contigs.RAST.CDS.1036, ERR2230164.contigs.RAST.CDS.6734